Glyoxylate cycle in Saccharomonospora azurea NA-128

Class: Carbohydrate metabolism. Proteins placed by automatic annotation (unreviewed entries).

Sub-pathway: (S)-malate from isocitrate
Step 2 of 2: malate synthase (EC 2.3.3.9). Genes: SacazDRAFT_01554 (H8G9C0), SacazDRAFT_03806 (H8GB43)
  glyoxylate + acetyl-CoA + H2O = (S)-malate + CoA + H(+) [RHEA:18181]
